Organism: Magnolia biondii
Source: MapMan bin assignment (PLAZA 5.0)

Genes assigned to this bin (1):
- MBI16_g30310_MAGBIO

MapMan bin: Amino acid metabolism > degradation > branched-chain amino acid > valine > methylmalonate-semialdehyde dehydrogenase
Identifier: 4.2.7.6.2
Parent bin: Amino acid metabolism > degradation > branched-chain amino acid > valine
